nebivolol pharmacodynamics pathway
Canis lupus familiaris, Rat Genome Database Pathway Ontology annotations

The pathway of nebivolol-target interaction and of the biochemical or physiological responses to drug. The drug is a selective antagonist of beta adrenergic type 1 receptor. Genetic variations can cause differences in the response of the organism to the drug.

Identifier: PW:0001912
Parent terms: is a nebivolol drug pathway
Evidence codes: ISO sequence orthology

Genes annotated directly: ISO from SMPDB (59):
- HCN4 (hyperpolarization activated cyclic nucleotide gated potassium channel 4)
- ABCC8 (ATP binding cassette subfamily C member 8)
- SNTB2 (syntrophin beta 2)
- AGTR1 (angiotensin II receptor type 1)
- CACNA2D2 (calcium voltage-gated channel auxiliary subunit alpha2delta 2)
- ITPR1 (inositol 1,4,5-trisphosphate receptor type 1)
- KCNA5 (potassium voltage-gated channel subfamily A member 5)
- CACNA1H (calcium voltage-gated channel subunit alpha1 H)
- PLN (phospholamban)
- TPM1 (tropomyosin 1)
- ATP1A1 (ATPase Na+/K+ transporting subunit alpha 1)
- MYLK (myosin light chain kinase)
- TPM2 (tropomyosin 2)
- FXYD2 (FXYD domain containing ion transport regulator 2)
- KCNE1 (potassium voltage-gated channel subfamily E regulatory subunit 1)
- TNNI3 (troponin I3, cardiac type)
- CACNA1G (calcium voltage-gated channel subunit alpha1 G)
- ABCC9 (ATP binding cassette subfamily C member 9)
- TNNT3 (troponin T3, fast skeletal type)
- KCNK1 (potassium two pore domain channel subfamily K member 1)
- ATP1B3 (ATPase Na+/K+ transporting subunit beta 3)
- SNTA1 (syntrophin alpha 1)
- CHRM2 (cholinergic receptor muscarinic 2)
- KCNJ3 (potassium inwardly rectifying channel subfamily J member 3)
- PRKACA (protein kinase cAMP-activated catalytic subunit alpha)
- ATP1A4 (ATPase Na+/K+ transporting subunit alpha 4)
- ATP1B2 (ATPase Na+/K+ transporting subunit beta 2)
- TNNT2 (troponin T2, cardiac type)
- ATP2A2 (ATPase sarcoplasmic/endoplasmic reticulum Ca2+ transporting 2)
- TNNI2 (troponin I2, fast skeletal type)
- KCNJ8 (potassium inwardly rectifying channel subfamily J member 8)
- ATP1B4 (ATPase Na+/K+ transporting family member beta 4)
- KCNJ11 (potassium inwardly rectifying channel subfamily J member 11)
- PRKAR1A (protein kinase cAMP-dependent type I regulatory subunit alpha)
- TNNT1 (troponin T1, slow skeletal type)
- TNNC1 (troponin C1, slow skeletal and cardiac type)
- ALG10 (ALG10 alpha-1,2-glucosyltransferase)
- ATP1B1 (ATPase Na+/K+ transporting subunit beta 1)
- PLCB1 (phospholipase C beta 1)
- KCNJ5 (potassium inwardly rectifying channel subfamily J member 5)
- KCNE2 (potassium voltage-gated channel subfamily E regulatory subunit 2)
- KCNJ2 (potassium inwardly rectifying channel subfamily J member 2)
- ATP1A3 (ATPase Na+/K+ transporting subunit alpha 3)
- DLG1 (discs large MAGUK scaffold protein 1)
- SNTB1 (syntrophin beta 1)
- KCNQ1 (potassium voltage-gated channel subfamily Q member 1)
- KCND3 (potassium voltage-gated channel subfamily D member 3)
- CALM1 (calmodulin 1)
- SLC8A1 (solute carrier family 8 member A1)
- KCNH2 (potassium voltage-gated channel subfamily H member 2)
- TNNI1 (troponin I1, slow skeletal type)
- TNNC2 (troponin C2, fast skeletal type)
- RYR2 (ryanodine receptor 2)
- CACNA1C (calcium voltage-gated channel subunit alpha1 C)
- KCNJ4 (potassium inwardly rectifying channel subfamily J member 4)
- ADRB1 (adrenoceptor beta 1)
- SCN5A (sodium voltage-gated channel alpha subunit 5)
- KCNIP2 (potassium voltage-gated channel interacting protein 2)
- CACNB1 (calcium voltage-gated channel auxiliary subunit beta 1)
